Organism: Corynebacterium deserti GIMN1.010. Proteins placed by automatic annotation (unreviewed entries).

Sub-pathway: (S)-malate from isocitrate
Step 2 of 2: malate synthase (EC 2.3.3.9). Genes: glcB (CDES_10585, A0A0M4CR18)
  glyoxylate + acetyl-CoA + H2O = (S)-malate + CoA + H(+) [RHEA:18181]

Pathway: glyoxylate cycle (carbohydrate metabolism) in Corynebacterium deserti GIMN1.010.
